Organism: Neorhizobium galegae bv. orientalis HAMBI 540, genome GCF_000731315.1 (Alphaproteobacteria); 9 of 9 orthologous groups of one pathway present.

- LpxA, Acyl-[acyl carrier protein]--UDP-N-acetylglucosamine O-acyltransferase (COG1043; EC 2.3.1.129): RG540_RS07825 (WP_038586362.1, 271 aa)
  a (3R)-hydroxyacyl-[ACP] + UDP-N-acetyl-alpha-D-glucosamine = a UDP-3-O-[(3R)-3-hydroxyacyl]-N-acetyl-alpha-D-glucosamine + holo-[ACP]
- LpxC, UDP-3-O-acyl-N-acetylglucosamine deacetylase (COG0774; EC 3.5.1.108): RG540_RS10745 (WP_038587576.1, 318 aa)
  a UDP-3-O-[(3R)-3-hydroxyacyl]-N-acetyl-alpha-D-glucosamine + H2O = a UDP-3-O-[(3R)-3-hydroxyacyl]-alpha-D-glucosamine + acetate
- LpxD, UDP-3-O-[3-hydroxymyristoyl] glucosamine N-acyltransferase (COG1044; EC 2.3.1.191): RG540_RS07815 (WP_038586358.1, 355 aa)
  a UDP-3-O-[(3R)-3-hydroxyacyl]-alpha-D-glucosamine + a (3R)-hydroxyacyl-[ACP] = a UDP-2-N,3-O-bis[(3R)-3-hydroxyacyl]-alpha-D-glucosamine + holo-[ACP] + H(+)
- LpxB, Lipid A disaccharide synthetase (COG0763; EC 2.4.1.182): RG540_RS07835 (WP_038586369.1, 392 aa)
  a lipid X + a UDP-2-N,3-O-bis[(3R)-3-hydroxyacyl]-alpha-D-glucosamine = a lipid A disaccharide + UDP + H(+)
- LpxK, Tetraacyldisaccharide-1-P 4'-kinase (Lipid A 4'-kinase) (COG1663; EC 2.7.1.130): RG540_RS02190 (WP_038584124.1, 348 aa)
  a lipid A disaccharide + ATP = a lipid IVA + ADP + H(+)
- KdsA, 3-deoxy-D-manno-octulosonic acid (KDO) 8-phosphate synthase (COG2877; EC 2.5.1.55): RG540_RS07860 (WP_038586380.1, 282 aa)
  D-arabinose 5-phosphate + phosphoenolpyruvate + H2O = 3-deoxy-alpha-D-manno-2-octulosonate-8-phosphate + phosphate
- KdsB, CMP-2-keto-3-deoxyoctulosonic acid synthetase (COG1212; EC 2.7.7.38): RG540_RS21220 (WP_038592121.1, 252 aa)
  3-deoxy-alpha-D-manno-oct-2-ulosonate + CTP = CMP-3-deoxy-beta-D-manno-octulosonate + diphosphate
- KdtA, 3-deoxy-D-manno-octulosonic-acid transferase (COG1519; EC 2.4.99.12;EC 2.4.99.13): RG540_RS02180 (WP_038584121.1, 439 aa)
  a lipid IVA + CMP-3-deoxy-beta-D-manno-octulosonate = an alpha-Kdo-(2->6)-lipid IVA + CMP + H(+); an alpha-Kdo-(2->6)-lipid IVA + CMP-3-deoxy-beta-D-manno-octulosonate = an alpha-Kdo-(2->4)-alpha-Kdo-(2->6)-lipid IVA + CMP + H(+)
- LpxP, Palmitoleoyl-ACP: Kdo2-lipid-IV acyltransferase (COG1560; EC 2.3.1.242): RG540_RS09960 (WP_038587275.1, 309 aa)
  (9Z)-hexadecenoyl-[ACP] + alpha-Kdo-(2->4)-alpha-Kdo-(2->6)-lipid IVA (E. coli) = (9Z)-hexadecenoyl-(Kdo)2-lipid IVA (E. coli) + holo-[ACP]

Pathway or system: Lipid A biosynthesis.
